Secondary metabolism > terpenoids > mevalonate pathway > 3-hydroxy-3-methylglutaryl-CoA reductase
Schrenkiella parvula, MapMan bin assignment (PLAZA 5.0)

Identifier: 9.1.1.3
Parent bin: Secondary metabolism > terpenoids > mevalonate pathway

Genes assigned to this bin (1):
- Sp5g31650
